Cysteine and methionine metabolism - Pendulispora rubella
KEGG pathway prue00270
Organism: Pendulispora rubella (Prokaryotes > Bacteria > Myxococcota > Pendulispora)
Derived from the reference map by orthology, which does not show that the pathway is active here.
Class: Metabolism > Amino acid metabolism

Cysteine and methionine are sulfur-containing amino acids. Cysteine is synthesized from serine through different pathways in different organism groups. In bacteria and plants, cysteine is converted from serine (via acetylserine) by transfer of hydrogen sulfide. In animals, methionine-derived homocysteine is used as sulfur source and its condensation product with serine (cystathionine) is converted to cysteine. Cysteine is metabolized to pyruvate in multiple routes. Methionine is an essential amino acid, which animals cannot synthesize. In bacteria and plants, methionine is synthesized from aspartate. S-Adenosylmethionine (SAM), synthesized from methionine and ATP, is a methyl group donor in many important transfer reactions including DNA methylation for regulation of gene expression. SAM may also be used to regenerate methionine in the methionine salvage pathway.

## Cysteine biosynthesis, serine => cysteine (module M00021, complete in this genome)
1) L-Serine <=> O-Acetyl-L-serine. L-Serine + Acetyl-CoA <=> O-Acetyl-L-serine + CoA (R00586, EC 2.3.1.30). Catalysed by serine O-acetyltransferase: cysE (LVJ94_04740).
2) O-Acetyl-L-serine + Hydrogen sulfide => L-Cysteine. O-Acetyl-L-serine + Hydrogen sulfide <=> L-Cysteine + Acetate (R00897, EC 2.5.1.47). Catalysed by cysteine synthase: LVJ94_52900.

## Cysteine biosynthesis, homocysteine + serine => cysteine (module M00338, complete in this genome)
1) L-Serine + L-Homocysteine => L-Cystathionine. L-Serine + L-Homocysteine <=> L-Cystathionine + H2O (R01290, EC 4.2.1.22). Catalysed by cystathionine beta-synthase: LVJ94_44260.
2) L-Cystathionine <=> L-Cysteine. L-Cystathionine + H2O <=> L-Cysteine + Ammonia + 2-Oxobutanoate (R01001, EC 4.4.1.1). Catalysed by cystathionine gamma-lyase: LVJ94_35865.

## Methionine biosynthesis, aspartate => homoserine => methionine (module M00017, partly present)
1) L-Aspartate => 4-Phospho-L-aspartate. ATP + L-Aspartate <=> ADP + 4-Phospho-L-aspartate (R00480, EC 2.7.2.4). Catalysed by aspartate kinase: LVJ94_18715, LVJ94_41110.
2) 4-Phospho-L-aspartate => L-Aspartate 4-semialdehyde. L-Aspartate 4-semialdehyde + Orthophosphate + NADP+ <=> 4-Phospho-L-aspartate + NADPH + H+ (R02291, EC 1.2.1.11). Catalysed by aspartate-semialdehyde dehydrogenase: LVJ94_00065.
3) L-Aspartate 4-semialdehyde <=> L-Homoserine. L-Homoserine + NAD+ <=> L-Aspartate 4-semialdehyde + NADH + H+ (R01773, EC 1.1.1.3). Catalysed by homoserine dehydrogenase: LVJ94_15340. Alternatively: L-Homoserine + NADP+ <=> L-Aspartate 4-semialdehyde + NADPH + H+ (R01775, EC 1.1.1.3). Catalysed by homoserine dehydrogenase: LVJ94_15340.
4) L-Homoserine <=> O-Succinyl-L-homoserine. Succinyl-CoA + L-Homoserine <=> CoA + O-Succinyl-L-homoserine (R01777, EC 2.3.1.46). Catalysed by homoserine O-acetyltransferase/O-succinyltransferase: LVJ94_01675, LVJ94_33225.
5) O-Succinyl-L-homoserine => L-Cystathionine. O-Succinyl-L-homoserine + L-Cysteine <=> L-Cystathionine + Succinate (R03260, EC 2.5.1.48). Catalysed by cystathionine gamma-synthase: LVJ94_06400, LVJ94_36420.
6) From the product of step 3: L-Homoserine => O-Phospho-L-homoserine. Reaction R01771. No gene is listed for this step.
7) O-Phospho-L-homoserine => L-Cystathionine. Reaction R13363. No gene is listed for this step.
8) L-Cystathionine => L-Homocysteine. Reaction R01286. No gene is listed for this step.
9) L-Homocysteine => L-Methionine. 5-Methyltetrahydrofolate + L-Homocysteine <=> Tetrahydrofolate + L-Methionine (R00946, EC 2.1.1.13). Catalysed by 5-methyltetrahydrofolate--homocysteine methyltransferase: metH (LVJ94_13360); methionine synthase / methylenetetrahydrofolate reductase (NADH): LVJ94_24215. Alternatively: 5-Methyltetrahydropteroyltri-L-glutamate + L-Homocysteine <=> Tetrahydropteroyltri-L-glutamate + L-Methionine (R04405, EC 2.1.1.14). Catalysed by 5-methyltetrahydropteroyltriglutamate--homocysteine methyltransferase: metE (LVJ94_20490), LVJ94_34020.

## Methionine salvage pathway (module M00034, partly present)
1) L-Methionine => S-Adenosyl-L-methionine. Reaction R00177. No gene is listed for this step.
2) S-Adenosyl-L-methionine => S-Adenosylmethioninamine. S-Adenosyl-L-methionine + H+ <=> S-Adenosylmethioninamine + CO2 (R00178, EC 4.1.1.50). Catalysed by S-adenosylmethionine decarboxylase: speD (LVJ94_15845).
3) S-Adenosylmethioninamine => 5'-Methylthioadenosine. S-Adenosylmethioninamine + Putrescine <=> 5'-Methylthioadenosine + Spermidine (R01920, EC 2.5.1.16). Catalysed by spermidine synthase: LVJ94_15825.
4) 5'-Methylthioadenosine => 5-Methylthio-D-ribose. Reaction R01401. No gene is listed for this step.
5) 5-Methylthio-D-ribose => S-Methyl-5-thio-D-ribose 1-phosphate. Reaction R04143. No gene is listed for this step.
* Alternative to steps 4-5: 5'-Methylthioadenosine => S-Methyl-5-thio-D-ribose 1-phosphate. 5'-Methylthioadenosine + Orthophosphate <=> Adenine + S-Methyl-5-thio-D-ribose 1-phosphate (R01402, EC 2.4.2.28). Catalysed by 5'-methylthioadenosine phosphorylase: LVJ94_43180; purine-nucleoside/S-methyl-5'-thioadenosine phosphorylase / adenosine deaminase: LVJ94_44255.
6) S-Methyl-5-thio-D-ribose 1-phosphate <=> S-Methyl-5-thio-D-ribulose 1-phosphate (R04420, EC 5.3.1.23). Catalysed by methylthioribose-1-phosphate isomerase: mtnA (LVJ94_14890).
7) S-Methyl-5-thio-D-ribulose 1-phosphate => 2,3-Diketo-5-methylthiopentyl-1-phosphate. S-Methyl-5-thio-D-ribulose 1-phosphate <=> 2,3-Diketo-5-methylthiopentyl-1-phosphate + H2O (R07392, EC 4.2.1.109). Catalysed by methylthioribulose-1-phosphate dehydratase: LVJ94_37900.
8) 2,3-Diketo-5-methylthiopentyl-1-phosphate => 2-Hydroxy-3-keto-5-methylthiopentenyl-1-phosphate. Reaction R07393. No gene is listed for this step.
9) 2-Hydroxy-3-keto-5-methylthiopentenyl-1-phosphate => 1,2-Dihydroxy-5-(methylthio)pent-1-en-3-one. Reaction R07394. No gene is listed for this step.
* Alternative to steps 8-9: 2,3-Diketo-5-methylthiopentyl-1-phosphate => 1,2-Dihydroxy-5-(methylthio)pent-1-en-3-one. 2,3-Diketo-5-methylthiopentyl-1-phosphate + H2O <=> 1,2-Dihydroxy-5-(methylthio)pent-1-en-3-one + Orthophosphate (R07395, EC 3.1.3.77). Catalysed by enolase-phosphatase E1: mtnC (LVJ94_37890).
10) 1,2-Dihydroxy-5-(methylthio)pent-1-en-3-one => 4-Methylthio-2-oxobutanoic acid. 1,2-Dihydroxy-5-(methylthio)pent-1-en-3-one + Oxygen <=> 4-Methylthio-2-oxobutanoic acid + Formate (R07364, EC 1.13.11.54). Catalysed by 1,2-dihydroxy-3-keto-5-methylthiopentene dioxygenase: LVJ94_37895.
11) 4-Methylthio-2-oxobutanoic acid => L-Methionine. Reaction R07396 or R12507. No gene is listed for this step.

## Further reactions
* S-Adenosyl-L-homocysteine => L-Homocysteine. S-Adenosyl-L-homocysteine + H2O <=> Adenosine + L-Homocysteine (R00192, EC 3.13.2.1). Catalysed by adenosylhomocysteinase: ahcY (LVJ94_11325).
* L-Methionine => Methanethiol. L-Methionine + H2O <=> Methanethiol + Ammonia + 2-Oxobutanoate (R00654, EC 4.4.1.11). Catalysed by methionine-gamma-lyase: LVJ94_37175.
* 5'-Methylthioadenosine => 5'-S-Methyl-5'-thioinosine. 5'-Methylthioadenosine + H2O <=> 5'-S-Methyl-5'-thioinosine + Ammonia (R09660, EC 3.5.4.31). Catalysed by 5-methylthioadenosine/S-adenosylhomocysteine deaminase: LVJ94_27730.
* 1,2-Dihydroxy-5-(methylthio)pent-1-en-3-one => 3-(Methylthio)propanoate. 1,2-Dihydroxy-5-(methylthio)pent-1-en-3-one + Oxygen <=> 3-(Methylthio)propanoate + Formate + CO (R07363, EC 1.13.11.53). Catalysed by 1,2-dihydroxy-3-keto-5-methylthiopentene dioxygenase: LVJ94_37895.
* S-Inosyl-L-homocysteine => S-Adenosyl-L-homocysteine. S-Adenosyl-L-homocysteine + H2O <=> S-Inosyl-L-homocysteine + Ammonia (R00193, EC 3.5.4.28). Catalysed by 5-methylthioadenosine/S-adenosylhomocysteine deaminase: LVJ94_27730.
* L-Homoserine => O-Acetyl-L-homoserine. Acetyl-CoA + L-Homoserine <=> CoA + O-Acetyl-L-homoserine (R01776, EC 2.3.1.31). Catalysed by homoserine O-acetyltransferase/O-succinyltransferase: LVJ94_01675, LVJ94_33225.
* O-Acetyl-L-homoserine => L-Homocysteine. O-Acetyl-L-homoserine + Thiosulfate + Thioredoxin + H+ <=> L-Homocysteine + Sulfite + Thioredoxin disulfide + Acetate (R02026). Catalysed by cystathionine gamma-synthase: LVJ94_06400, LVJ94_36420.
* O-Acetyl-L-homoserine => L-Cystathionine. O-Acetyl-L-homoserine + L-Cysteine <=> L-Cystathionine + Acetate (R03217, EC 2.5.1.48). Catalysed by cystathionine gamma-synthase: LVJ94_06400, LVJ94_36420.
* O-Succinyl-L-homoserine => 2-Oxobutanoate. O-Succinyl-L-homoserine + H2O <=> 2-Oxobutanoate + Succinate + Ammonia (R00999, EC 2.5.1.48). Catalysed by cystathionine gamma-synthase: LVJ94_06400, LVJ94_36420.
* 2-Oxobutanoate <=> (S)-2-Aminobutanoate. (S)-2-Aminobutanoate + 2-Oxoglutarate <=> 2-Oxobutanoate + L-Glutamate (R10991, EC 2.6.1.42). Catalysed by branched-chain amino acid aminotransferase: LVJ94_02050, LVJ94_18935.
* (S)-2-Aminobutanoate => gamma-L-Glutamyl-L-2-aminobutyrate. ATP + L-Glutamate + (S)-2-Aminobutanoate <=> ADP + Orthophosphate + gamma-L-Glutamyl-L-2-aminobutyrate (R10993, EC 6.3.2.2). Catalysed by glutamate---cysteine ligase: LVJ94_07345, LVJ94_20975.
* gamma-L-Glutamyl-L-2-aminobutyrate => Ophthalmate. ATP + gamma-L-Glutamyl-L-2-aminobutyrate + Glycine <=> ADP + Orthophosphate + Ophthalmate (R10994, EC 6.3.2.3). Catalysed by glutathione synthase: gshB (LVJ94_46845).
* O-Succinyl-L-homoserine => L-Homocysteine. O-Succinyl-L-homoserine + Hydrogen sulfide <=> L-Homocysteine + Succinate (R01288, EC 2.5.1.48). Catalysed by cystathionine gamma-synthase: LVJ94_06400, LVJ94_36420.
* L-Cysteine <=> Pyruvate. L-Cysteine + H2O <=> Hydrogen sulfide + Pyruvate + Ammonia (R00782, EC 4.4.1.1). Catalysed by cystathionine gamma-lyase: LVJ94_35865.
* 3-Sulfino-L-alanine => 3-Sulfinylpyruvate. 3-Sulfino-L-alanine + 2-Oxoglutarate <=> 3-Sulfinylpyruvate + L-Glutamate (R02619, EC 2.6.1.1). Catalysed by aspartate aminotransferase: LVJ94_08480, LVJ94_30080, LVJ94_44325.
* Mercaptopyruvate => Pyruvate. Mercaptopyruvate + Thioredoxin <=> Hydrogen sulfide + Pyruvate + Thioredoxin disulfide (R03105, EC 2.8.1.2). Catalysed by thiosulfate/3-mercaptopyruvate sulfurtransferase: LVJ94_41035.
* L-Cysteine <=> Mercaptopyruvate. L-Cysteine + 2-Oxoglutarate <=> Mercaptopyruvate + Glutamate (R00896, EC 2.6.1.1). Catalysed by aspartate aminotransferase: LVJ94_08480, LVJ94_30080, LVJ94_44325.
* L-Cysteate <=> 3-Sulfopyruvate. L-Cysteate + 2-Oxoglutarate <=> 3-Sulfopyruvate + L-Glutamate (R02433, EC 2.6.1.1). Catalysed by aspartate aminotransferase: LVJ94_08480, LVJ94_30080, LVJ94_44325.
* L-Cysteine <=> D-Cysteine (R00903, EC 5.1.1.10). Catalysed by amino-acid racemase: LVJ94_09515, LVJ94_37585.
* D-Cysteine => Pyruvate. D-Cysteine + H2O <=> Hydrogen sulfide + Ammonia + Pyruvate (R01874, EC 4.4.1.15). Catalysed by D-cysteine desulfhydrase: LVJ94_21855.
* L-Cystine => Thiocysteine. L-Cystine + H2O <=> Pyruvate + Ammonia + Thiocysteine (R02408, EC 4.4.1.1). Catalysed by cystathionine gamma-lyase: LVJ94_35865.
* L-Serine => Dehydroalanine. L-Serine <=> Dehydroalanine + H2O (R00590, EC 4.3.1.17). Catalysed by L-serine dehydratase: LVJ94_38820.
* O-Phospho-L-serine <=> 3-Phosphonooxypyruvate. O-Phospho-L-serine + 2-Oxoglutarate <=> 3-Phosphonooxypyruvate + L-Glutamate (R04173, EC 2.6.1.52). Catalysed by phosphoserine aminotransferase: serC (LVJ94_11280).
* 3-Phosphonooxypyruvate <=> 3-Phospho-D-glycerate. 3-Phospho-D-glycerate + NAD+ <=> 3-Phosphonooxypyruvate + NADH + H+ (R01513, EC 1.1.1.95). Catalysed by D-3-phosphoglycerate dehydrogenase / 2-oxoglutarate reductase: serA (LVJ94_11270), LVJ94_23700, LVJ94_31025, LVJ94_32170, LVJ94_36210.
* O-Phospho-L-serine => L-Cysteine. O-Phospho-L-serine + Hydrogen sulfide <=> L-Cysteine + Orthophosphate (R07274, EC 2.5.1.47). Catalysed by cysteine synthase: LVJ94_52900.
* 1-Aminocyclopropane-1-carboxylate => 2-Oxobutanoate. 1-Aminocyclopropane-1-carboxylate + H2O <=> 2-Oxobutanoate + Ammonia (R00997, EC 3.5.99.7). Catalysed by 1-aminocyclopropane-1-carboxylate deaminase: LVJ94_07460.
* O-Acetyl-L-serine => S-Sulfo-L-cysteine. O-Acetyl-L-serine + Thiosulfate <=> S-Sulfo-L-cysteine + Acetate (R03132, EC 2.5.1.144). Catalysed by S-sulfo-L-cysteine synthase (O-acetyl-L-serine-dependent): LVJ94_30675.
* L-Methionine S-oxide => L-Methionine. L-Methionine + Thioredoxin disulfide + H2O <=> L-Methionine S-oxide + Thioredoxin (R02025, EC 1.8.4.14). Catalysed by L-methionine (R)-S-oxide reductase: LVJ94_04055, LVJ94_29760.
* (2R)-3-Sulfolactate <=> 3-Sulfopyruvate. (2R)-3-Sulfolactate + NAD+ <=> 3-Sulfopyruvate + NADH + H+ (R07136, EC 1.1.1.37). Catalysed by malate dehydrogenase: mdh (LVJ94_12505).

## Other genes on the map
* cysK (LVJ94_10365): (GenBank) cysteine synthase
* cysK (LVJ94_30695): (GenBank) cysteine synthase
* LVJ94_17635

## Modules complete in this genome
* Cysteine biosynthesis, serine => cysteine (M00021)
* Cysteine biosynthesis, homocysteine + serine => cysteine (M00338)
